A KEGG organism pathway
Organism: Felis catus (domestic cat) (Eukaryotes > Animals > Mammals > Carnivora)
Genes are placed on KEGG's reference pathway by orthology. The organism may not use every step.

Reaction sequence 1
Step 1: Pyruvate + Thiamin diphosphate => 2-(alpha-Hydroxyethyl)thiamine diphosphate. Pyruvate + Thiamin diphosphate <=> 2-(alpha-Hydroxyethyl)thiamine diphosphate + CO2 (R00014, EC 1.2.4.1). Catalysed by pyruvate dehydrogenase E1 component subunit alpha: PDHA1 (101080765), PDHA2 (101081627); pyruvate dehydrogenase E1 component subunit beta: PDHB (101100374).
Step 2: 2-(alpha-Hydroxyethyl)thiamine diphosphate + Enzyme N6-(lipoyl)lysine <=> [Dihydrolipoyllysine-residue acetyltransferase] S-acetyldihydrolipoyllysine + Thiamin diphosphate (R03270, EC 1.2.4.1). Catalysed by pyruvate dehydrogenase E1 component subunit alpha: PDHA1, PDHA2; pyruvate dehydrogenase E1 component subunit beta: PDHB.
Step 3: [Dihydrolipoyllysine-residue acetyltransferase] S-acetyldihydrolipoyllysine <=> Acetyl-CoA + Enzyme N6-(dihydrolipoyl)lysine. Acetyl-CoA + Enzyme N6-(dihydrolipoyl)lysine <=> CoA + [Dihydrolipoyllysine-residue acetyltransferase] S-acetyldihydrolipoyllysine (R02569, EC 2.3.1.12). Catalysed by pyruvate dehydrogenase E2 component (dihydrolipoyllysine-residue acetyltransferase): DLAT (101094126).
- Alternative to steps 1-3: Pyruvate => Acetyl-CoA. Pyruvate + CoA + NAD+ <=> Acetyl-CoA + CO2 + NADH + H+ (R00209, EC 1.2.1.104). Catalysed by pyruvate dehydrogenase E1 component subunit alpha: PDHA1, PDHA2; pyruvate dehydrogenase E1 component subunit beta: PDHB; dihydrolipoyl dehydrogenase: DLD (101094004); pyruvate dehydrogenase E2 component (dihydrolipoyllysine-residue acetyltransferase): DLAT.
Step 4: Enzyme N6-(dihydrolipoyl)lysine <=> Enzyme N6-(lipoyl)lysine. Enzyme N6-(dihydrolipoyl)lysine + NAD+ <=> Enzyme N6-(lipoyl)lysine + NADH + H+ (R07618, EC 1.8.1.4). Catalysed by dihydrolipoyl dehydrogenase: DLD.

Further reactions
- (S)-Malate <=> Pyruvate + CO2. (S)-Malate + NADP+ <=> Pyruvate + CO2 + NADPH + H+ (R00216, EC 1.1.1.40). Catalysed by malate dehydrogenase (oxaloacetate-decarboxylating)(NADP+): ME1 (101082153), ME3 (101094204).
- Oxaloacetate <=> (S)-Malate. (S)-Malate + NAD+ <=> Oxaloacetate + NADH + H+ (R00342, EC 1.1.1.37). Catalysed by malate dehydrogenase: MDH1 (493924); malate dehydrogenase: MDH2 (101084845).
- Phosphoenolpyruvate => Pyruvate. ATP + Pyruvate <=> ADP + Phosphoenolpyruvate (R00200, EC 2.7.1.40). Catalysed by pyruvate kinase: 101081229; pyruvate kinase isozymes R/L: PKLR (101088459).
- Acetyl phosphate => Acetate. Acetyl phosphate + H2O <=> Acetate + Orthophosphate (R00317, EC 3.6.1.7). Catalysed by acylphosphatase: ACYP1 (101096992), ACYP2 (101095570).
- Acetyl-CoA => Acetate. Acetyl-CoA + H2O <=> CoA + Acetate (R00227, EC 3.1.2.1). Catalysed by acetyl-CoA hydrolase: ACOT12 (101091423).
- Acetate <=> Acetyl adenylate. ATP + Acetate <=> Diphosphate + Acetyl adenylate (R00316, EC 6.2.1.1). Catalysed by acetyl-CoA synthetase: ACSS2 (101083834), ACSS1 (101089092).
- Acetyl adenylate <=> Acetyl-CoA. Acetyl adenylate + CoA <=> AMP + Acetyl-CoA (R00236, EC 6.2.1.1). Catalysed by acetyl-CoA synthetase: ACSS2, ACSS1.
- Acetyl-CoA => Acetoacetyl-CoA. 2 Acetyl-CoA <=> CoA + Acetoacetyl-CoA (R00238, EC 2.3.1.9). Catalysed by acetyl-CoA C-acetyltransferase: ACAT1 (101088778), ACAT2 (101093863).
- (S)-Malate <=> Pyruvate. (S)-Malate + NAD+ <=> Pyruvate + CO2 + NADH + H+ (R00214, EC 1.1.1.38). Catalysed by malate dehydrogenase (oxaloacetate-decarboxylating): ME2 (101092963).
- Pyruvate => Oxaloacetate. ATP + Pyruvate + HCO3- <=> ADP + Orthophosphate + Oxaloacetate (R00344, EC 6.4.1.1). Catalysed by pyruvate carboxylase: PC (101089547).
- Acetyl-CoA => Malonyl-CoA. ATP + Acetyl-CoA + HCO3- <=> ADP + Orthophosphate + Malonyl-CoA (R00742, EC 6.4.1.2). Catalysed by acetyl-CoA carboxylase / biotin carboxylase 2: ACACB (101086680); acetyl-CoA carboxylase / biotin carboxylase 1: ACACA (101083046).
- (R)-Lactate => Pyruvate. (R)-Lactate + 2 Ferricytochrome c <=> Pyruvate + 2 Ferrocytochrome c + 2 H+ (R00197, EC 1.1.2.4). Catalysed by D-lactate dehydrogenase (cytochrome): LDHD (101090477).
- Phosphoenolpyruvate => Pyruvate. Nucleoside triphosphate + Pyruvate <=> NDP + Phosphoenolpyruvate (R02320, EC 2.7.1.40). Catalysed by pyruvate kinase: 101081229; pyruvate kinase isozymes R/L: PKLR.
- Oxaloacetate <=> Phosphoenolpyruvate. GTP + Oxaloacetate <=> GDP + Phosphoenolpyruvate + CO2 (R00431, EC 4.1.1.32). Catalysed by phosphoenolpyruvate carboxykinase (GTP): PCK1 (101089256), PCK2 (101098874).
- Oxaloacetate <=> Phosphoenolpyruvate. ITP + Oxaloacetate <=> IDP + Phosphoenolpyruvate + CO2 (R00726, EC 4.1.1.32). Catalysed by phosphoenolpyruvate carboxykinase (GTP): PCK1, PCK2.
- (S)-Malate <=> Fumarate. (S)-Malate <=> Fumarate + H2O (R01082, EC 4.2.1.2). Catalysed by fumarate hydratase, class II: FH (101096029).
- (S)-Lactate <=> Pyruvate. (S)-Lactate + NAD+ <=> Pyruvate + NADH + H+ (R00703, EC 1.1.1.27). Catalysed by L-lactate dehydrogenase: LDHB (101092373), LDHA (101100248), LDHAL6B (101086566), LDHC (101100667), LDHAL6A (109492041).
- Ethanol <=> Acetaldehyde. Ethanol + NADP+ <=> Acetaldehyde + NADPH + H+ (R00746, EC 1.1.1.2). Catalysed by alcohol dehydrogenase (NADP+): AKR1A1 (101091464).
- Acetaldehyde <=> Acetate. Acetaldehyde + NAD+ + H2O <=> Acetate + NADH + H+ (R00710, EC 1.2.1.3). Catalysed by aldehyde dehydrogenase (NAD+): ALDH1B1 (101081838), ALDH2 (101082267), ALDH3A2 (101096617), ALDH16A1 (101082028); aldehyde dehydrogenase family 9 member A1: ALDH9A1 (101080506); aldehyde dehydrogenase family 7 member A1: ALDH7A1 (101086623).
- Ethanol <=> Acetaldehyde. Ethanol + NAD+ <=> Acetaldehyde + NADH + H+ (R00754, EC 1.1.1.1). Catalysed by S-(hydroxymethyl)glutathione dehydrogenase / alcohol dehydrogenase: ADH5 (101101307); alcohol dehydrogenase 1/7: 101100387; alcohol dehydrogenase 4: ADH4 (101101050).
- (R)-S-Lactoylglutathione => (R)-Lactate. (R)-S-Lactoylglutathione + H2O <=> Glutathione + (R)-Lactate (R01736, EC 3.1.2.6). Catalysed by hydroxyacylglutathione hydrolase: HAGH (101085262).
- (R)-Lactaldehyde <=> Methylglyoxal. (R)-Lactaldehyde + NAD+ <=> Methylglyoxal + NADH + H+ (R02527, EC 1.1.1.79). Catalysed by glyoxylate/hydroxypyruvate reductase: GRHPR (100302391).
- (R)-S-Lactoylglutathione <=> Methylglyoxal. (R)-S-Lactoylglutathione <=> Glutathione + Methylglyoxal (R02530, EC 4.4.1.5). Catalysed by lactoylglutathione lyase: GLO1 (101085123).

Other genes on the map
- PDHX (101095373): pyruvate dehydrogenase protein X component, mitochondrial isoform X2 [K13997]

Compounds on the reference map, across all species
Pyruvate; Acetyl-CoA; Acetate; Oxaloacetate; Succinate; Formate; Thiamin diphosphate; Phosphoenolpyruvate; Malonyl-CoA; Acetaldehyde; Fumarate; (S)-Malate; (S)-Lactate; Acetyl phosphate; (R)-Lactate; Acetoacetyl-CoA; (S)-Lactaldehyde; Ethanol; Methylglyoxal; (R)-Lactaldehyde; (R)-2-Hydroxybutane-1,2,4-tricarboxylate; (R)-2-Ethylmalate; alpha-Isopropylmalate; Acetylenedicarboxylate; (R)-S-Lactoylglutathione; 2-Hydroxyethylenedicarboxylate; 2-(alpha-Hydroxyethyl)thiamine diphosphate; Acetyl adenylate; 2-Propylmalate; Enzyme N6-(lipoyl)lysine; Enzyme N6-(dihydrolipoyl)lysine; [Dihydrolipoyllysine-residue acetyltransferase] S-acetyldihydrolipoyllysine

Name of this pathway: Pyruvate metabolism - Felis catus (domestic cat)
KEGG pathway fca00620
Class: Metabolism > Carbohydrate metabolism

Modules complete in this genome
- Pyruvate oxidation, pyruvate => acetyl-CoA (M00307)

Related pathways
- Glycolysis / Gluconeogenesis; Citrate cycle (TCA cycle); Fatty acid biosynthesis; Alanine, aspartate and glutamate metabolism; Glycine, serine and threonine metabolism; Valine, leucine and isoleucine biosynthesis; Glyoxylate and dicarboxylate metabolism; Propanoate metabolism; Butanoate metabolism; Nicotinate and nicotinamide metabolism

References
- Nishizuka Y et al. [Cellular Functions and Metabolic Maps] (In Japanese) Tokyo Kagaku Dojin (1997)
